RNA processing > RNA modification > acetylation
Oryza sativa ssp. indica, MapMan bin assignment (PLAZA 5.0)

Identifier: 16.5.9
Parent bin: RNA processing > RNA modification
Child terms with annotated genes: RNA processing > RNA modification > acetylation > tRNA/rRNA cytidine acetyltransferase (1); RNA processing > RNA modification > acetylation > adaptor protein (1)

RNA processing > RNA modification > acetylation > tRNA/rRNA cytidine acetyltransferase (1):
OsR498G1221023300.01

RNA processing > RNA modification > acetylation > adaptor protein (1):
OsR498G1120379700.01
